External stimuli response > temperature > cold response > cold sensor (COLD1)
Saccharum spontaneum, MapMan bin assignment (PLAZA 5.0)

Identifier: 26.4.3.1
Parent bin: External stimuli response > temperature > cold response

Genes assigned to this bin (3):
- Sspon.05G0023460-1B
- Sspon.05G0023460-2C
- Sspon.05G0023460-3D
